UMP biosynthesis via de novo pathway in Trujillonella endophytica

Class: Pyrimidine metabolism. Proteins placed by automatic annotation (unreviewed entries).

Sub-pathway: (S)-dihydroorotate from bicarbonate
Step 1 of 3: carbamoyl-phosphate synthase (glutamine-hydrolyzing) (EC 6.3.5.5); glutaminase (EC 3.5.1.2). Genes: carA (SAMN05660991_02504, A0A1H8TW90)
  hydrogencarbonate + L-glutamine + 2 ATP + H2O = carbamoyl phosphate + L-glutamate + 2 ADP + phosphate + 2 H(+) [RHEA:18633]
  L-glutamine + H2O = L-glutamate + NH4(+) [RHEA:15889]
Step 1 of 3: carbamoyl-phosphate synthase (glutamine-hydrolyzing) (EC 6.3.5.5); carbamoyl-phosphate synthase (ammonia) (EC 6.3.4.16). Genes: carB (SAMN05660991_02503, A0A1H8TW63)
  hydrogencarbonate + L-glutamine + 2 ATP + H2O = carbamoyl phosphate + L-glutamate + 2 ADP + phosphate + 2 H(+) [RHEA:18633]
  hydrogencarbonate + NH4(+) + 2 ATP = carbamoyl phosphate + 2 ADP + phosphate + 2 H(+) [RHEA:18029]
Step 2 of 3: aspartate carbamoyltransferase (EC 2.1.3.2). Genes: pyrB (SAMN05660991_02506, A0A1H8TXN6)
  carbamoyl phosphate + L-aspartate = N-carbamoyl-L-aspartate + phosphate + H(+) [RHEA:20013]
Step 3 of 3: dihydroorotase (EC 3.5.2.3). Genes: pyrC (SAMN05660991_02505, A0A1H8TXX8)
  (S)-dihydroorotate + H2O = N-carbamoyl-L-aspartate + H(+) [RHEA:24296]

Sub-pathway: UMP from orotate
Step 1 of 2: orotate phosphoribosyltransferase (EC 2.4.2.10). Genes: pyrE (SAMN05660991_02880, A0A1H8UGP1)
  orotidine 5'-phosphate + diphosphate = orotate + 5-phospho-alpha-D-ribose 1-diphosphate [RHEA:10380]
Step 2 of 2: orotidine-5'-phosphate decarboxylase (EC 4.1.1.23). Genes: pyrF (SAMN05660991_02500, A0A1H8TW22)
  orotidine 5'-phosphate + H(+) = UMP + CO2 [RHEA:11596]

Not placed at a step:
Member. Genes: pyrD (SAMN05660991_02501, A0A1H8TW37)
  (S)-dihydroorotate + A = orotate + AH2 [RHEA:18073]
